Chromatin organisation > post-translational histone modification > histone lysine methylation > class-I histone methyltransferase activities > PRC2 histone methylation complex
Eragrostis curvula, MapMan bin assignment (PLAZA 5.0)

Identifier: 12.3.3.2.1
Parent bin: Chromatin organisation > post-translational histone modification > histone lysine methylation > class-I histone methyltransferase activities
Child terms with annotated genes: Chromatin organisation > post-translational histone modification > histone lysine methylation > class-I histone methyltransferase activities > PRC2 histone methylation complex > VRN/FIS/EMF core subcomplexes (13); Chromatin organisation > post-translational histone modification > histone lysine methylation > class-I histone methyltransferase activities > PRC2 histone methylation complex > associated protein factors (19)

Chromatin organisation > post-translational histone modification > histone lysine methylation > class-I histone methyltransferase activities > PRC2 histone methylation complex > VRN/FIS/EMF core subcomplexes (13):
EJB05_00949 EJB05_01466 EJB05_04466 EJB05_05478 EJB05_06903 EJB05_08679 EJB05_09927 EJB05_09936 EJB05_42510 EJB05_42541 EJB05_46039 EJB05_47087 EJB05_54972

Chromatin organisation > post-translational histone modification > histone lysine methylation > class-I histone methyltransferase activities > PRC2 histone methylation complex > associated protein factors (19):
EJB05_01332, EJB05_05460, EJB05_09736, EJB05_15230, EJB05_15282, EJB05_15558, EJB05_15942, EJB05_15944, EJB05_19639, EJB05_24063, EJB05_25250, EJB05_31147, EJB05_31151, EJB05_31354, EJB05_31376, EJB05_42062, EJB05_42063, EJB05_48870, EJB05_55655
